Predicted complex C6orf118-KIAA0586-NEK10
Organism: Homo sapiens
Complex Portal accession: CPX-14826

Components:
1. C6orf118 (Uncharacterized protein C6orf118, UniProt Q5T5N4)
2. NEK10 (Serine/threonine-protein kinase Nek10, UniProt Q6ZWH5)
3. KIAA0586 (Protein TALPID3, UniProt Q9BVV6)

hu.MAP: huMAP3_01569.1
Evidence: machine learning method evidence used in automatic assertion (ECO:0008004)